Histidine metabolism in Desulfovibrio bizertensis DSM 18034
Subsystem of EMBL GEMs Desulfovibrio bizertensis DSM 18034, a genome-scale metabolic model of Desulfovibrio bizertensis DSM 18034. It holds 14 reactions and 12 genes.
The model file names no subsystems; reactions are grouped by the subsystem or pathway that their identifiers have in BiGG, VMH, KEGG or MetaCyc, so a group may be only a fragment of its pathway.

- 2 H+ + H2O + N-Formimidoyl-L-glutamate -> Ammonia + N-Formyl-L-glutamate in the cytosol. FORGLUIH (EC 3.5.3.13), no gene assigned.
- H2O + N-Formyl-L-glutamate -> Formate + L-Glutamate + 2 H+ in the cytosol. N-Formyl-L-glutamate amidohydrolase (EC 3.5.1.68), no gene assigned.
- L-Glutamate + 3-(Imidazol-4-yl)-2-oxopropyl phosphate -> 2-Oxoglutarate + L-Histidinol phosphate in the cytosol. Histidinol-phosphate transaminase (EC 2.6.1.9), encoded by WP_078685917.1.
- H2O + L-Histidinol phosphate -> L-Histidinol + Phosphate in the cytosol. Histidinol-phosphatase (EC 3.1.3.15), encoded by WP_078683858.1 or WP_078683869.1 or WP_078684781.1.
- H2O + L-Histidinol + 2 NAD+ -> 3 H+ + L-Histidine + 2 NADH in the cytosol. Histidinol dehydrogenase (EC 1.1.1.23), encoded by WP_078683974.1.
- L-Histidine -> Ammonium + Urocanate in the cytosol. Histidase r (EC 4.3.1.3), encoded by WP_078684149.1.
- H2O + Urocanate -> 4-Imidazolone-5-propanoate in the cytosol. Urocanase (EC 4.2.1.49), no gene assigned.
- ATP + Alpha-D-Ribose 5-phosphate <-> AMP + H+ + 5-Phospho-alpha-D-ribose 1-diphosphate in the cytosol. Phosphoribosylpyrophosphate synthetase (EC 2.7.6.1), encoded by WP_078684290.1.
- ATP + 5-Phospho-alpha-D-ribose 1-diphosphate -> Diphosphate + 1-(5-Phosphoribosyl)-ATP in the cytosol. ATP phosphoribosyltransferase (EC 2.4.2.17), encoded by WP_078685313.1.
- H2O + 1-(5-Phosphoribosyl)-ATP -> H+ + Diphosphate + 1-(5-Phosphoribosyl)-AMP in the cytosol. Phosphoribosyl-ATP pyrophosphatase (EC 3.6.1.31), no gene assigned.
- H2O + 1-(5-Phosphoribosyl)-AMP -> 1-(5-Phosphoribosyl)-5-[(5-phosphoribosylamino)methylideneamino]imidazole-4-carboxamide in the cytosol. Phosphoribosyl-AMP cyclohydrolase (EC 3.5.4.19), encoded by WP_078685312.1.
- 1-(5-Phosphoribosyl)-5-[(5-phosphoribosylamino)methylideneamino]imidazole-4-carboxamide <-> 5-[(5-phospho-1-deoxyribulos-1-ylamino)methylideneamino]-1-(5-phosphoribosyl)imidazole-4-carboxamide in the cytosol. 1-(5-phosphoribosyl)-5-[(5-phosphoribosylamino)methylideneamino)imidazole-4-carboxamide isomerase (EC 5.3.1.16), encoded by WP_078683871.1.
- L-Glutamine + 5-[(5-phospho-1-deoxyribulos-1-ylamino)methylideneamino]-1-(5-phosphoribosyl)imidazole-4-carboxamide -> 5-Amino-1-(5-Phospho-D-ribosyl)imidazole-4-carboxamide + D-erythro-1-(Imidazol-4-yl)glycerol 3-phosphate + L-Glutamate + H+ in the cytosol. Imidazole-glycerol-3-phosphate synthase (EC 4.1.3.-), encoded by WP_078685050.1 or (WP_078685050.1 and WP_078685200.1).
- D-erythro-1-(Imidazol-4-yl)glycerol 3-phosphate -> H2O + 3-(Imidazol-4-yl)-2-oxopropyl phosphate in the cytosol. Imidazoleglycerol-phosphate dehydratase (EC 4.2.1.19), encoded by WP_078683869.1.